Cell cycle organisation > DNA replication > preinitiation > MCM replicative DNA helicase complex > component MCM2
Hordeum vulgare, MapMan bin assignment (PLAZA 5.0)

Identifier: 13.2.1.2.1
Parent bin: Cell cycle organisation > DNA replication > preinitiation > MCM replicative DNA helicase complex

Genes assigned to this bin (1):
- Horvu_MOREX_1H01G402300
